A KEGG organism pathway
Organism: Sesamum indicum (sesame) (Eukaryotes > Plants > Eudicots > Sesame family)
The steps and any description are KEGG's general ones. This genome's genes are matched to them by orthology.

Reaction sequence 1 (genes listed for only part of it)
1. Tetrahydrofolate <=> 5,10-Methylenetetrahydrofolate. 5,10-Methylenetetrahydrofolate + Glycine + H2O <=> Tetrahydrofolate + L-Serine (R00945, EC 2.1.2.1). Catalysed by glycine hydroxymethyltransferase: SHM1 (105158550), 105159052, SHM3 (105164687), SHM4 (105166533), 105169124, 105172556.
2. 5,10-Methylenetetrahydrofolate <=> 5,10-Methenyltetrahydrofolate. Reaction R01220. No gene is listed for this step.
3. 5,10-Methenyltetrahydrofolate <=> 10-Formyltetrahydrofolate. Reaction R01655. No gene is listed for this step.
4. 10-Formyltetrahydrofolate <=> Tetrahydrofolate. Tetrahydrofolate + Formate + ATP <=> ADP + Orthophosphate + 10-Formyltetrahydrofolate (R00943, EC 6.3.4.3). Catalysed by formate--tetrahydrofolate ligase: THFS (105163527).

Further reactions
* Tetrahydrofolate <=> 5,10-Methylenetetrahydrofolate. [Protein]-S8-aminomethyldihydrolipoyllysine + Tetrahydrofolate <=> Dihydrolipoylprotein + 5,10-Methylenetetrahydrofolate + Ammonia (R04125, EC 2.1.2.10). Catalysed by glycine cleavage system T protein (aminomethyltransferase): LOC105167993 (105167993), LOC105175331 (105175331).
* 5,10-Methylenetetrahydrofolate <=> Dihydrofolate. dUMP + 5,10-Methylenetetrahydrofolate <=> Dihydrofolate + dTMP (R02101, EC 2.1.1.45). Catalysed by dihydrofolate reductase / thymidylate synthase: 105159256.
* Dihydrofolate <=> Tetrahydrofolate. Tetrahydrofolate + NAD+ <=> Dihydrofolate + NADH + H+ (R00936, EC 1.5.1.3). Catalysed by dihydrofolate reductase / thymidylate synthase: 105159256.
* Dihydrofolate <=> Tetrahydrofolate. Tetrahydrofolate + NADP+ <=> Dihydrofolate + NADPH + H+ (R00939, EC 1.5.1.3). Catalysed by dihydrofolate reductase / thymidylate synthase: 105159256.
* 5,10-Methylenetetrahydrofolate => 5-Methyltetrahydrofolate. 5-Methyltetrahydrofolate + NAD+ <=> 5,10-Methylenetetrahydrofolate + NADH + H+ (R07168, EC 1.5.1.54). Catalysed by methylenetetrahydrofolate reductase (NADH): 105158842, 105158843.
* 5,10-Methenyltetrahydrofolate => Folinic acid. Folinic acid <=> 5,10-Methenyltetrahydrofolate + H2O (R02300, EC 2.1.2.10). Catalysed by glycine cleavage system T protein (aminomethyltransferase): LOC105167993, LOC105175331.
* Folinic acid => 5,10-Methenyltetrahydrofolate. ATP + Folinic acid + H+ <=> ADP + Orthophosphate + 5,10-Methenyltetrahydrofolate (R02301, EC 6.3.3.2). Catalysed by 5-formyltetrahydrofolate cyclo-ligase: 5-FCL (105157162), COG0212 (105179341).
* 5,10-Methenyltetrahydrofolate => Tetrahydrofolate. 5'-Phosphoribosylglycinamide + 5,10-Methenyltetrahydrofolate + H2O <=> 5'-Phosphoribosyl-N-formylglycinamide + Tetrahydrofolate (R04326, EC 2.1.2.2). Catalysed by phosphoribosylglycinamide formyltransferase: 105168019, 105175282.
* 10-Formyltetrahydrofolate => Tetrahydrofolate. 10-Formyltetrahydrofolate + H2O <=> Formate + Tetrahydrofolate (R00944, EC 3.5.1.10). Catalysed by formyltetrahydrofolate deformylase: LOC105164379 (105164379).
* 10-Formyltetrahydrofolate => Tetrahydrofolate. L-Methionyl-tRNA + 10-Formyltetrahydrofolate <=> Tetrahydrofolate + N-Formylmethionyl-tRNA (R03940, EC 2.1.2.9). Catalysed by methionyl-tRNA formyltransferase: PDE194 (105177900).
* 10-Formyltetrahydrofolate <=> Tetrahydrofolate. 10-Formyltetrahydrofolate + 5'-Phosphoribosylglycinamide <=> Tetrahydrofolate + 5'-Phosphoribosyl-N-formylglycinamide (R04325, EC 2.1.2.2). Catalysed by phosphoribosylglycinamide formyltransferase: 105168019, 105175282.
* 10-Formyltetrahydrofolate <=> Tetrahydrofolate. 10-Formyltetrahydrofolate + 1-(5'-Phosphoribosyl)-5-amino-4-imidazolecarboxamide <=> Tetrahydrofolate + 1-(5'-Phosphoribosyl)-5-formamido-4-imidazolecarboxamide (R04560, EC 2.1.2.3). Catalysed by phosphoribosylaminoimidazolecarboxamide formyltransferase / IMP cyclohydrolase: 105169058, 105172505.
* Folate => Tetrahydrofolate. Tetrahydrofolate + 2 NAD+ <=> Folate + 2 NADH + 2 H+ (R00937, EC 1.5.1.3). Catalysed by dihydrofolate reductase / thymidylate synthase: 105159256.
* Folate => Tetrahydrofolate. Tetrahydrofolate + 2 NADP+ <=> Folate + 2 NADPH + 2 H+ (R00940, EC 1.5.1.3). Catalysed by dihydrofolate reductase / thymidylate synthase: 105159256.
* Folate <=> Dihydrofolate. Dihydrofolate + NAD+ <=> Folate + NADH + H+ (R02235, EC 1.5.1.3). Catalysed by dihydrofolate reductase / thymidylate synthase: 105159256.
* Folate <=> Dihydrofolate. Dihydrofolate + NADP+ <=> Folate + NADPH + H+ (R02236, EC 1.5.1.3). Catalysed by dihydrofolate reductase / thymidylate synthase: 105159256.

The pathway described above: One carbon pool by folate - Sesamum indicum (sesame)
KEGG pathway sind00670
Class: Metabolism > Metabolism of cofactors and vitamins

Modules complete in this genome
* Betaine biosynthesis, choline => betaine (M00555)
* Glycine cleavage system (M00621)
